MapMan bin: Protein homeostasis > ubiquitin-proteasome system > ubiquitin-fold protein deconjugation > ubiquitin deconjugation > UBP deubiquitinase activities > deubiquitinase (UBP27)
Species: Sorghum bicolor
Database: MapMan bin assignment (PLAZA 5.0)
Identifier: 19.2.3.1.1.12
Parent bin: Protein homeostasis > ubiquitin-proteasome system > ubiquitin-fold protein deconjugation > ubiquitin deconjugation > UBP deubiquitinase activities

Genes assigned to this bin (1):
- LOC8073997 (ubiquitin carboxyl-terminal hydrolase 27)
